Pathway: Tyrosine metabolism - Intestinibaculum porci
KEGG pathway ebm00350
Organism: Intestinibaculum porci (Prokaryotes > Bacteria > other Bacillota > Intestinibaculum)
Genes are placed on KEGG's reference pathway by orthology. The organism may not use every step.
Only part of this genome's gene assignments is listed here.
Class: Metabolism > Amino acid metabolism

Reactions:
- L-Tyrosine <=> 3-(4-Hydroxyphenyl)pyruvate. L-Tyrosine + 2-Oxoglutarate <=> 3-(4-Hydroxyphenyl)pyruvate + L-Glutamate (R00734, EC 2.6.1.9). Catalysed by histidinol-phosphate aminotransferase: hisC_1 (SG0102_05510), hisC_2 (SG0102_28030).
- 3,4-Dihydroxyphenylethyleneglycol <=> 3,4-Dihydroxymandelaldehyde. 3,4-Dihydroxyphenylethyleneglycol + NAD+ <=> 3,4-Dihydroxymandelaldehyde + NADH + H+ (R04880, EC 1.1.1.1). Catalysed by acetaldehyde dehydrogenase / alcohol dehydrogenase: adhE (SG0102_06660).
